EMBL GEMs Olivibacter sitiensis DSM 17696: Transport, extracellular
Organism: Olivibacter sitiensis DSM 17696
43 reactions and 29 genes.
The model file names no subsystems; reactions are grouped by the subsystem or pathway that their identifiers have in BiGG, VMH, KEGG or MetaCyc, so a group may be only a fragment of its pathway.

1. Acetaldehyde reversible transport (ACALDt)
   Acetaldehyde [extracellular space] <=> Acetaldehyde [cytosol]
   Genes: none (spontaneous)

2. 2 oxoglutarate reversible transport via symport (AKGt2r)
   2-Oxoglutarate [extracellular space] + H+ [extracellular space] <=> 2-Oxoglutarate [cytosol] + H+ [cytosol]
   Genes: WP_036601549.1

3. L arganine reversible transport via proton symport (ARGt2r)
   L-Arginine [extracellular space] + H+ [extracellular space] => L-Arginine [cytosol] + H+ [cytosol]
   Genes: WP_028297407.1

4. Aspartate transport via proton symport (2 H) (ASPt2_2)
   L-Aspartate [extracellular space] + 2 H+ [extracellular space] => L-Aspartate [cytosol] + 2 H+ [cytosol]
   Genes: WP_036601620.1

5. Benzoate transport (diffusion) (BZt)
   Benzoate [extracellular space] <=> Benzoate [cytosol]
   Genes: none (spontaneous)

6. CO2 transporter via diffusion (CO2t)
   CO2 [extracellular space] <=> CO2 [cytosol]
   Genes: none (spontaneous)

7. Deoxyadenosine transport in via proton symport (DADNt2)
   Deoxyadenosine [extracellular space] + H+ [extracellular space] => Deoxyadenosine [cytosol] + H+ [cytosol]
   Genes: WP_028297816.1

8. Deoxycytidine transport in via proton symport (DCYTt2)
   Deoxycytidine [extracellular space] + H+ [extracellular space] => Deoxycytidine [cytosol] + H+ [cytosol]
   Genes: WP_028297816.1

9. Deoxyguanosine transport in via proton symport (DGSNt2)
   Deoxyguanosine [extracellular space] + H+ [extracellular space] => Deoxyguanosine [cytosol] + H+ [cytosol]
   Genes: WP_028297816.1

10. Deoxyinosine transport in via proton symport (DINSt2)
   Deoxyinosine [extracellular space] + H+ [extracellular space] => Deoxyinosine [cytosol] + H+ [cytosol]
   Genes: WP_028297816.1

11. D lactate transport via proton symport (D_LACt2)
   H+ [extracellular space] + D-Lactate [extracellular space] <=> H+ [cytosol] + D-Lactate [cytosol]
   Genes: WP_028297243.1 or WP_028298667.1

12. Deoxyuridine transport in via proton symport (DURIt2)
   Deoxyuridine [extracellular space] + H+ [extracellular space] => Deoxyuridine [cytosol] + H+ [cytosol]
   Genes: WP_028297816.1

13. Ethanolamine transport via diffusion  extracellular (ETHAt)
   Ethanolamine [extracellular space] <=> Ethanolamine [cytosol]

14. L-fucose transport via proton symport (FUCt)
   L-Fucose [extracellular space] + H+ [extracellular space] <=> L-Fucose [cytosol] + H+ [cytosol]
   Genes: WP_028295271.1

15. Fumarate transport via proton symport (2 H) (FUMt2_2)
   Fumarate [extracellular space] + 2 H+ [extracellular space] => Fumarate [cytosol] + 2 H+ [cytosol]
   Genes: WP_036601620.1

16. D-glucose transport in via proton symport (GLCt2)
   D-Glucose [extracellular space] + H+ [extracellular space] => D-Glucose [cytosol] + H+ [cytosol]
   Genes: WP_028296714.1

17. Glyceraldehyde facilitated diffusion (GLYALDt)
   D-Glyceraldehyde [extracellular space] <=> D-Glyceraldehyde [cytosol]
   Genes: WP_028296786.1

18. Glycolate transport via proton symport, reversible (GLYCLTt2r)
   Glycolate [extracellular space] + H+ [extracellular space] <=> Glycolate [cytosol] + H+ [cytosol]
   Genes: WP_028297243.1

19. Glycerol transport via channel (GLYCt)
   Glycerol [cytosol] <=> Glycerol [extracellular space]
   Genes: WP_028296786.1

20. Guanosine transport in via proton symport (GSNt2)
   Guanosine [extracellular space] + H+ [extracellular space] => Guanosine [cytosol] + H+ [cytosol]
   Genes: WP_028297816.1

21. H2O transport via diffusion (H2Ot)
   H2O [extracellular space] <=> H2O [cytosol]
   Genes: none (spontaneous)

22. H2St
   Hydrogen sulfide [extracellular space] <=> Hydrogen sulfide [cytosol]
   Genes: none (spontaneous)

23. L-idonate transport via proton symport, reversible (IDONt2r), EC 3.6.3
   H+ [extracellular space] + L-Idonate [extracellular space] <=> H+ [cytosol] + L-Idonate [cytosol]
   Genes: WP_028296375.1

24. Lactose transport via proton symport (LCTSt)
   H+ [extracellular space] + Lactose [extracellular space] <=> H+ [cytosol] + Lactose [cytosol]

25. L lactate reversible transport via proton symport (L_LACt2r)
   H+ [extracellular space] + L-Lactate [extracellular space] <=> H+ [cytosol] + L-Lactate [cytosol]
   Genes: WP_028297243.1 or WP_028298667.1

26. Malate transport via proton symport (2 H) (MALt2_2)
   2 H+ [extracellular space] + L-Malate [extracellular space] => 2 H+ [cytosol] + L-Malate [cytosol]
   Genes: WP_036601620.1

27. Methanol diffusion (MEOHt2)
   Methanol [extracellular space] <=> Methanol [cytosol]

28. Sodium proton antiporter  HNA is 11 (NAt3_1)
   Sodium [cytosol] + H+ [extracellular space] => H+ [cytosol] + Sodium [extracellular space]
   Genes: WP_028295736.1 or WP_028296601.1 or WP_028297274.1 or WP_028298164.1 or WP_028298166.1 or WP_028298167.1 or WP_028298168.1 or WP_028298169.1 or WP_036602651.1 or WP_084163811.1

29. Ammonia reversible transport (NH4t)
   Ammonium [extracellular space] <=> Ammonium [cytosol]
   Genes: WP_028298299.1 (can also be spontaneous)

30. NMN permease (NMNP)
   NMN [extracellular space] => NMN [cytosol]
   Genes: WP_051293185.1

31. O2 transport  diffusion (O2t)
   O2 [extracellular space] <=> O2 [cytosol]
   Genes: none (spontaneous)

32. Phosphate reversible transport via symport (PIt2r)
   H+ [extracellular space] + Phosphate [extracellular space] <=> H+ [cytosol] + Phosphate [cytosol]
   Genes: WP_028296399.1

33. L proline reversible transport via proton symport (PROt2r)
   H+ [extracellular space] + L-Proline [extracellular space] <=> H+ [cytosol] + L-Proline [cytosol]
   Genes: WP_028295938.1 or WP_036601549.1

34. Na+/Proline-L symporter (PROt4)
   Sodium [extracellular space] + L-Proline [extracellular space] => Sodium [cytosol] + L-Proline [cytosol]
   Genes: WP_028296477.1

35. Putrescine/ornithine antiporter (PTRCORNt7)
   Ornithine [cytosol] + Putrescine [extracellular space] <=> Putrescine [cytosol] + Ornithine [extracellular space]
   Genes: WP_028297405.1

36. Pyridoxine transport via diffusion (PYDXNtr)
   Pyridoxine [extracellular space] <=> Pyridoxine [cytosol]

37. SO4t4 2 (SO4t4_2)
   2 Sodium [extracellular space] + Sulfate [extracellular space] => 2 Sodium [cytosol] + Sulfate [cytosol]
   Genes: WP_028297808.1

38. Spermidine transport out via proton antiport (SPMDt3)
   Spermidine [cytosol] + H+ [extracellular space] => H+ [cytosol] + Spermidine [extracellular space]
   Genes: WP_028296280.1

39. Succinate transport via proton symport (2 H) (SUCCt2_2)
   2 H+ [extracellular space] + Succinate [extracellular space] => 2 H+ [cytosol] + Succinate [cytosol]
   Genes: WP_036601620.1

40. Succinate transport via proton symport (SUCCt2r)
   H+ [extracellular space] + Succinate [extracellular space] <=> H+ [cytosol] + Succinate [cytosol]
   Genes: WP_051293313.1

41. Urea transport via facilitate diffusion (UREAt)
   Urea [extracellular space] <=> Urea [cytosol]
   Genes: WP_028296786.1

42. Uridine transport in via proton symport (URIt2)
   H+ [extracellular space] + Uridine [extracellular space] => H+ [cytosol] + Uridine [cytosol]
   Genes: WP_028297816.1

43. Xanthosine transport in via proton symport (XTSNt2)
   H+ [extracellular space] + Xanthosine [extracellular space] <=> H+ [cytosol] + Xanthosine [cytosol]
   Genes: WP_028297816.1